# PD-L1 expression and PD-1 checkpoint pathway in cancer - Budorcas taxicolor (takin)
KEGG pathway btax05235
Organism: Budorcas taxicolor (takin) (Eukaryotes > Animals > Mammals > Artiodactyla)
The steps and any description are KEGG's general ones. This genome's genes are matched to them by orthology.
Class: Human Diseases > Cancer: overview

[Interactions and regulation (reference wiring, genes placed by orthology)]
* HIF1A induces expression of CD274.
* EGF activates EGFR.
* EGFR activates HRAS/KRAS/NRAS and PIK3CB group (PIK3CB, PIK3CD, PIK3CA, PIK3R3, PIK3R2, PIK3R1).
* PIK3CB group activates Phosphatidylinositol-3,4,5-trisphosphate.
* Phosphatidylinositol-3,4,5-trisphosphate activates AKT3/AKT2/AKT1.
* AKT3/AKT2/AKT1 activates CHUK/IKBKB/IKBKG by phosphorylation.
* AKT3/AKT2/AKT1 indirectly activates MTOR.
* MTOR activates RPS6KB1/RPS6KB2 by phosphorylation.
* CHUK/IKBKB/IKBKG phosphorylates NFKBIB/NFKBIA/NFKBIE.
* NFKBIB/NFKBIA/NFKBIE dissociates from NFKB1/RELA.
* NFKB1/RELA induces expression of CD274.
* HRAS/KRAS/NRAS activates RAF1.
* RAF1 activates MAP2K1/MAP2K2 by phosphorylation.
* MAP2K1/MAP2K2 activates MAPK3/MAPK1 by phosphorylation.
* MAPK3/MAPK1 activates FOS/JUN.
* FOS/JUN induces expression of CD274.
* EML4/ALK activates HRAS/KRAS/NRAS and PIK3CB group.
* PTEN has lost its interaction with Phosphatidylinositol-3,4,5-trisphosphate.
* IFNG activates IFNGR1/IFNGR2.
* IFNGR1/IFNGR2 activates HRAS/KRAS/NRAS, PIK3CB group and JAK1/JAK2.
* JAK1/JAK2 activates STAT1/STAT3 by phosphorylation.
* STAT1/STAT3 induces expression of CD274.
* TLR2/TLR4/TLR9 activates the complex of MYD88 + TIRAP and TICAM1.
* The complex of MYD88 + TIRAP indirectly activates TRAF6.
* TRAF6 indirectly activates MAP2K1/MAP2K2.
* MAPK3/MAPK1 activates NFATC1/NFATC2/NFATC3.
* NFATC1/NFATC2/NFATC3 induces expression of CD274.
* TICAM1 indirectly activates CHUK/IKBKB/IKBKG.
* NFKB1/RELA dissociates from NFKBIB/NFKBIA/NFKBIE.
* CD274 activates PDCD1.
* PDCD1 binds PTPN6/PTPN11/128061515 [PTPN11].
* PTPN6/PTPN11/128061515 [PTPN11] indirectly induces expression of BATF/BATF3/BATF2.
* PTPN6/PTPN11/128061515 [PTPN11] indirectly inhibits CSNK2A1/CSNK2A2/CSNK2B.
* PTPN6/PTPN11/128061515 [PTPN11] inhibits PRKCQ.
* PTPN6/PTPN11/128061515 [PTPN11] inhibits PIK3CB group, 128056450 [ZAP70] and MAPK3/MAPK1 by dephosphorylation.
* CSNK2A1/CSNK2A2/CSNK2B inhibits PTEN.
* PTEN inhibits Phosphatidylinositol-3,4,5-trisphosphate by dephosphorylation.
* 128056450 [ZAP70] activates LAT by phosphorylation.
* LAT binds PLCG1.
* PLCG1 activates D-myo-Inositol 1,4,5-trisphosphate and Diacylglycerol.
* Diacylglycerol activates RASGRP1.
* RASGRP1 activates HRAS/KRAS/NRAS.
* MAPK3/MAPK1 activates FOS/JUN by phosphorylation.
* AKT3/AKT2/AKT1 activates JUN.
* JUN activates FOS/JUN.
* PRKCQ activates NFKB1/RELA.
* CD4 binds LCK.
* LCK activates 128056450 [ZAP70] by phosphorylation.
* CD247 indirectly activates PIK3CB group.
* CD247 activates MAP3K3.
* MAP3K3 activates MAP2K3 and MAP2K6 by phosphorylation.
* MAP2K6 activates MAPK11 group (MAPK11, MAPK12, MAPK14, MAPK13) by phosphorylation.
* MAP2K3 activates MAPK11 group by phosphorylation.
* Calcium cation activates PPP3CB group (PPP3CB, PPP3CA, PPP3CC, PPP3R2, PPP3R1) and RASGRP1.
* PPP3CB group activates NFATC2/NFATC1/NFATC3 by dephosphorylation.
* CD28 activates PIK3CB group and PRKCQ.

[Genes]
* PIK3CB (128045803): phosphatidylinositol 4,5-bisphosphate 3-kinase catalytic subunit beta isoform [K00922; EC 2.7.1.153]
* PIK3CD (128061813): phosphatidylinositol 4,5-bisphosphate 3-kinase catalytic subunit delta isoform isoform X1 [K00922; EC 2.7.1.153]
* PIK3CA (128068699): phosphatidylinositol 4,5-bisphosphate 3-kinase catalytic subunit alpha isoform [K00922; EC 2.7.1.153]
* PTEN (128068055): phosphatidylinositol 3,4,5-trisphosphate 3-phosphatase and dual-specificity protein phosphatase PTEN [K01110; EC 3.1.3.16, 3.1.3.48, 3.1.3.67]
* PLCG1 (128058189): 1-phosphatidylinositol 4,5-bisphosphate phosphodiesterase gamma-1 isoform X1 [K01116; EC 3.1.4.11]
* NFKB1 (128049417): nuclear factor NF-kappa-B p105 subunit isoform X1 [K02580]
* NFKBIB (128063416): NF-kappa-B inhibitor beta [K02581]
* PIK3R3 (128044474): phosphatidylinositol 3-kinase regulatory subunit gamma [K02649]
* PIK3R2 (128050540): phosphatidylinositol 3-kinase regulatory subunit beta [K02649]
* PIK3R1 (128066235): phosphatidylinositol 3-kinase regulatory subunit alpha [K02649]
* HRAS (128068689): GTPase HRas isoform X1 [K02833]
* CSNK2A1 (128058293): casein kinase II subunit alpha [K03097; EC 2.7.11.1]
* CSNK2A2 (128063252): casein kinase II subunit alpha' isoform X1 [K03097; EC 2.7.11.1]
* CSNK2B (128056158): casein kinase II subunit beta [K03115]
* TRAF6 (128060227): TNF receptor-associated factor 6 [K03175; EC 2.3.2.27]
* PPP3CB (128047312): serine/threonine-protein phosphatase 2B catalytic subunit beta isoform [K04348; EC 3.1.3.16]
* PPP3CA (128049447): protein phosphatase 3 catalytic subunit alpha isoform X1 [K04348; EC 3.1.3.16]
* PPP3CC (128052144): serine/threonine-protein phosphatase 2B catalytic subunit gamma isoform isoform X1 [K04348; EC 3.1.3.16]
* RASGRP1 (128054167): RAS guanyl-releasing protein 1 [K04350]
* EGF (128050008): LOW QUALITY PROTEIN: pro-epidermal growth factor [K04357]
* EGFR (128051614): epidermal growth factor receptor isoform X1 [K04361; EC 2.7.10.1]
* RAF1 (128043403): RAF proto-oncogene serine/threonine-protein kinase isoform X1 [K04366; EC 2.7.11.1]
* MAP2K1 (128054045): dual specificity mitogen-activated protein kinase kinase 1 [K04368; EC 2.7.12.2]
* MAP2K2 (128050664): dual specificity mitogen-activated protein kinase kinase 2 [K04369; EC 2.7.12.2]
* MAPK3 (128043958): mitogen-activated protein kinase 3 [K04371; EC 2.7.11.24]
* MAPK1 (128062160): mitogen-activated protein kinase 1 [K04371; EC 2.7.11.24]
* FOS (128053951): protein c-Fos [K04379]
* MAP3K3 (128064421): mitogen-activated protein kinase kinase kinase 3 isoform X1 [K04421; EC 2.7.11.25]
* MAP2K3 (128064641): dual specificity mitogen-activated protein kinase kinase 3 isoform X1 [K04432; EC 2.7.12.2]
* MAP2K6 (128065178): dual specificity mitogen-activated protein kinase kinase 6 isoform X1 [K04433; EC 2.7.12.2]
* MAPK11 (128047426): mitogen-activated protein kinase 11 [K04441; EC 2.7.11.24]
* MAPK12 (128048391): mitogen-activated protein kinase 12 [K04441; EC 2.7.11.24]
* MAPK14 (128055294): mitogen-activated protein kinase 14 [K04441; EC 2.7.11.24]
* MAPK13 (128055801): mitogen-activated protein kinase 13 [K04441; EC 2.7.11.24]
* NFATC1 (128067290): nuclear factor of activated T-cells, cytoplasmic 1 isoform X1 [K04446]
* JAK2 (128052316): tyrosine-protein kinase JAK2 [K04447; EC 2.7.10.2]
* JUN (128044447): transcription factor Jun [K04448]
* AKT3 (128061491): RAC-gamma serine/threonine-protein kinase [K04456; EC 2.7.11.1]
* AKT2 (128063870): RAC-beta serine/threonine-protein kinase [K04456; EC 2.7.11.1]
* AKT1 (128067048): RAC-alpha serine/threonine-protein kinase [K04456; EC 2.7.11.1]
* CHUK (128067677): inhibitor of nuclear factor kappa-B kinase subunit alpha isoform X1 [K04467; EC 2.7.11.10]
* IFNG (128048506): interferon gamma [K04687]
* RPS6KB1 (128064578): ribosomal protein S6 kinase beta-1 [K04688; EC 2.7.11.1]
* RPS6KB2 (128068526): ribosomal protein S6 kinase beta-2 isoform X1 [K04688; EC 2.7.11.1]
* STAT3 (128065049): signal transducer and activator of transcription 3 isoform X1 [K04692]
* MYD88 (128049046): myeloid differentiation primary response protein MyD88 [K04729]
* NFKBIA (128066643): NF-kappa-B inhibitor alpha [K04734]
* RELA (128068546): transcription factor p65 [K04735]
* ALK (128055717): ALK tyrosine kinase receptor [K05119; EC 2.7.10.1]
* IFNGR1 (128053263): interferon gamma receptor 1 isoform X1 [K05132]
* IFNGR2 (128047334): interferon gamma receptor 2 [K05133]
* TIRAP (128068984): toll/interleukin-1 receptor domain-containing adapter protein isoform X1 [K05403]
* PTPN6 (128047743): tyrosine-protein phosphatase non-receptor type 6 [K05697; EC 3.1.3.48]
* TICAM1 (128050916): TIR domain-containing adapter molecule 1 [K05842]
* LCK (128062412): tyrosine-protein kinase Lck [K05856; EC 2.7.10.2]
* NFKBIE (128056343): NF-kappa-B inhibitor epsilon [K05872]
* PPP3R2 (128052606): calcineurin subunit B type 2 [K06268]
* PPP3R1 (128055318): calcineurin subunit B type 1 [K06268]
* 128060506: T-cell surface glycoprotein CD3 delta chain [K06450]
* 128060834: T-cell surface glycoprotein CD3 epsilon chain [K06451]
* 128060507: T-cell surface glycoprotein CD3 gamma chain [K06452]
* CD247 (128045120): T-cell surface glycoprotein CD3 zeta chain [K06453]
* CD4 (128048680): T-cell surface glycoprotein CD4 [K06454]
* CD28 (128060911): T-cell-specific surface glycoprotein CD28 [K06470]
* PDCD1 (128044749): programmed cell death protein 1 [K06744]
* CD274 (128052789): programmed cell death 1 ligand 1 [K06745]
* MTOR (128061687): serine/threonine-protein kinase mTOR [K07203; EC 2.7.11.1]
* IKBKB (128068238): inhibitor of nuclear factor kappa-B kinase subunit beta isoform X1 [K07209; EC 2.7.11.10]
* IKBKG (128069947): NF-kappa-B essential modulator isoform X1 [K07210]
* 128061515: tyrosine-protein phosphatase non-receptor type 11-like isoform X1 [K07293; EC 3.1.3.48]
* PTPN11 (128062064): tyrosine-protein phosphatase non-receptor type 11 isoform X1 [K07293; EC 3.1.3.48]
* 128056450: tyrosine-protein kinase ZAP-70 [K07360; EC 2.7.10.2]
* LAT (128043776): linker for activation of T-cells family member 1 [K07362]
* KRAS (128047937): GTPase KRas [K07827]
* NRAS (128044537): GTPase NRas [K07828]
* HIF1A (128053931): hypoxia-inducible factor 1-alpha [K08268]
* BATF (128054587): ATF-like basic leucine zipper transcriptional factor [K09034]
* BATF3 (128061786): ATF-like basic leucine zipper transcriptional factor [K09034]
* BATF2 (128069186): ATF-like basic leucine zipper transcriptional factor [K09034]
* TLR2 (128062410): toll-like receptor 2 [K10159]
* TLR4 (128052396): toll-like receptor 4 [K10160]
* TLR9 (128048083): toll-like receptor 9 [K10161]
* JAK1 (128044816): tyrosine-protein kinase JAK1 [K11217; EC 2.7.10.2]
* STAT1 (128071221): signal transducer and activator of transcription 1-alpha/beta [K11220]
* EML4 (128055393): echinoderm microtubule-associated protein-like 4 [K15420]
* NFATC2 (128058335): nuclear factor of activated T-cells, cytoplasmic 2 isoform X1 [K17332]
* NFATC3 (128064208): nuclear factor of activated T-cells, cytoplasmic 3 isoform X1 [K17333]
* PRKCQ (128058259): protein kinase C theta type [K18052; EC 2.7.11.13]
